Phytohormone action > brassinosteroid > perception and signal transduction > receptor complex > co-receptor protein kinase (BAK/SERK)
Trifolium pratense, MapMan bin assignment (PLAZA 5.0)

Identifier: 11.3.2.1.2
Parent bin: Phytohormone action > brassinosteroid > perception and signal transduction > receptor complex

Genes assigned to this bin (2):
- TPR.G13619
- TPR.G13605
